Pathway: Nicotine addiction - Dipodomys merriami (Merriam's kangaroo rat)
KEGG pathway dmer05033
Organism: Dipodomys merriami (Merriam's kangaroo rat) (Eukaryotes > Animals > Mammals > Rodents)
The steps and any description are KEGG's general ones. This genome's genes are matched to them by orthology.
Only part of this genome's gene assignments is listed here.
Class: Human Diseases > Substance dependence

## Interactions and regulation (reference wiring, genes placed by orthology)
  Key: -> activation, -| inhibition, => induced expression, =| repressed expression, --- binding, -+- dissociation, ..> indirect effect, -/- lost interaction, ... state change.
  Acetylcholine -> Chrna6
  Nicotine --- Chrna6
  4-Aminobutanoate -> Gabra1 group (Gabra1, Gabra6, Gabra4, Gabra2, Gabra3, Gabra5, Gabrb2, Gabrb1, Gabrb3, Gabrg2, Gabrg1, Gabrg3, Gabrd, Gabre, Gabrq, Gabrp, Gabrr1, Gabrr2, Gabrr3, 138815299 [GABRP])
  Acetylcholine -> Chrnb2/138809099 [CHRNB2]
  Nicotine --- Chrnb2/138809099 [CHRNB2]
  Acetylcholine -> 138842005 [CHRNA7]
  Nicotine -> 138842005 [CHRNA7]
  L-Glutamate -> Grin1 group (Grin1, Grin2a, Grin2c, Grin2d, Grin3a, Grin3b); Gria1/Gria2/Gria3

## Genes
  Cacna1a (138817803): voltage-dependent calcium channel P/Q type alpha-1A [K04344]
  Chrna6 (138822994): nicotinic acetylcholine receptor alpha-6 [K04808]
  138842005: nicotinic acetylcholine receptor alpha-7 [K04809]
  138809099: nicotinic acetylcholine receptor beta-2 [K04813]
  Chrnb2 (138821491): nicotinic acetylcholine receptor beta-2 [K04813]
  Cacna1b (138822362): voltage-dependent calcium channel N type alpha-1B [K04849]
  Gabra1 (138808004): gamma-aminobutyric acid receptor subunit alpha [K05175]
  Gabra6 (138808086): gamma-aminobutyric acid receptor subunit alpha [K05175]
  Gabra4 (138821042): gamma-aminobutyric acid receptor subunit alpha [K05175]
  Gabra2 (138821103): gamma-aminobutyric acid receptor subunit alpha [K05175]
  Gabra3 (138840002): gamma-aminobutyric acid receptor subunit alpha [K05175]
  Gabra5 (138841986): gamma-aminobutyric acid receptor subunit alpha [K05175]
  Gabrb2 (138808005): gamma-aminobutyric acid receptor subunit beta [K05181]
  Gabrb1 (138820841): gamma-aminobutyric acid receptor subunit beta [K05181]
  Gabrb3 (138841987): gamma-aminobutyric acid receptor subunit beta [K05181]
  Gabrd (138837925): gamma-aminobutyric acid receptor subunit delta [K05184]
  Gabre (138840004): gamma-aminobutyric acid receptor subunit epsilon [K05185]
  Gabrg2 (138808006): gamma-aminobutyric acid receptor subunit gamma [K05186]
  Gabrg1 (138820552): gamma-aminobutyric acid receptor subunit gamma [K05186]
  Gabrg3 (138841985): gamma-aminobutyric acid receptor subunit gamma [K05186]
  Gabrp (138811511): gamma-aminobutyric acid receptor subunit pi [K05189]
  138815299: gamma-aminobutyric acid receptor subunit pi [K05189]
  Gabrr1 (138819304): gamma-aminobutyric acid receptor subunit rho [K05190]
  Gabrr2 (138819429): gamma-aminobutyric acid receptor subunit rho [K05190]
  Gabrr3 (138831719): gamma-aminobutyric acid receptor subunit rho [K05190]
  Gabrq (138840003): gamma-aminobutyric acid receptor subunit theta [K05192]
  Gria1 (138824970): glutamate receptor 1 [K05197]
  Gria2 (138820881): glutamate receptor 2 [K05198]
  Gria3 (138840084): glutamate receptor 3 [K05199]
  Grin1 (138822340): glutamate receptor ionotropic, NMDA 1 [K05208]
  Grin2a (138814544): glutamate receptor ionotropic, NMDA 2A [K05209]
  Grin2c (138807363): glutamate receptor ionotropic, NMDA 2C [K05211]
  Grin2d (138812838): glutamate receptor ionotropic, NMDA 2D [K05212]
  Grin3a (138819431): glutamate receptor ionotropic, NMDA 3A [K05213]
  Grin3b (138817839): glutamate receptor ionotropic, NMDA 3B [K05214]
  Slc17a7 (138812797): (RefSeq) vesicular glutamate transporter 1 isoform X1 [K12302]
  Slc17a6 (138833758): (RefSeq) vesicular glutamate transporter 2 [K12302]
  Slc17a8 (138838051): (RefSeq) vesicular glutamate transporter 3 [K12302]
  Slc32a1 (138804059): (RefSeq) vesicular inhibitory amino acid transporter [K15015]
  138816355: vesicular inhibitory amino acid transporter [K15015]
